Purine nucleoside salvage in Corallococcus carmarthensis

Class: Purine metabolism. Proteins placed by automatic annotation (unreviewed entries).

Member: purine-nucleoside phosphorylase (EC 2.4.2.1). Genes: D7X32_43190 (A0A3A8JWN5)
  a purine D-ribonucleoside + phosphate = a purine nucleobase + alpha-D-ribose 1-phosphate [RHEA:19805]
